AMP biosynthesis via salvage pathway in Microbulbifer donghaiensis

Class: Purine metabolism. Proteins placed by automatic annotation (unreviewed entries).

Sub-pathway: AMP from ADP
Step 1 of 1: adenylate kinase (EC 2.7.4.3). Genes: adk (SAMN04487965_0717, A0A1M4WL49)
  AMP + ATP = 2 ADP [RHEA:12973]
